Xylan biosynthesis

Organism: Triticum aestivum
Source: Plant Reactome R-TAE-5654909; GO: xylan biosynthetic process (GO:0045492)

Inferred computationally, by protein orthology, from the curated rice pathway; names of forms and residue numbers follow that pathway's proteins.

Parent pathway: Carbohydrate metabolism

Steps (the source gives no order; links and order are inferred where one step's product is used by another):

Step 1. (1->4)-beta-D-xylan [Golgi lumen]->(1->4)-beta-D-xylan (n+1) [Golgi lumen]
(1->4)-beta-D-xylan + UDP-Xyl → (1->4)-beta-D-xylan (n+1) + UDP
Compartment: Golgi lumen
Enzyme or catalyst: glycotransferase family GT43, 1,4-beta-D-xylan synthase activity (EC 2.4.2.24)
Where:
  UDP-Xyl = UDP-alpha-D-xylose(2-)
  (1->4)-beta-D-xylan (n+1) = (1->4)-beta-D-xylan
  glycotransferase family GT43 = any of Homologues of Glycosyltranferase family GT43 OsGT43H (LOC_Os04 g01280), Homologues of Glycosyltransferase family OSGT43E (LOC_Os05g48600), Homologues of glycosyltransferase family GT43 OsGT43A (LOC_Os05 g03174)
  Homologues of Glycosyltranferase family GT43 OsGT43H (LOC_Os04 g01280) = any of LOC123187086, LOC123051131
  Homologues of Glycosyltransferase family OSGT43E (LOC_Os05g48600) = any of TraesCS1B02G419100, TraesCS1D02G399000, LOC123067864
  Homologues of glycosyltransferase family GT43 OsGT43A (LOC_Os05 g03174) = any of LOC123180205, LOC606397, LOC123107778
Leads to: step 2, step 3

Step 2. (1->4)-beta-D-xylan (n+1) [Golgi lumen]->glucuronoxylan [Golgi lumen]
(1->4)-beta-D-xylan (n+1) + UDP-GlcA → glucuronoxylan + UDP
Compartment: Golgi lumen
Enzyme or catalyst: Homologues of GUX2 like (LOC_Os03g08600), glucuronoxylan glucuronosyltransferase activity
Where:
  UDP-GlcA = UDP-alpha-D-glucuronate(3-)
  Homologues of GUX2 like (LOC_Os03g08600) = any of LOC123084685, LOC123098698, LOC123093421

Step 3. (1->4)-beta-D-xylan (n+1) [Golgi lumen]->arabinoxylan [Golgi lumen]
(1->4)-beta-D-xylan (n+1) + UDP-L-arabinose → arabinoxylan + UDP
Compartment: Golgi lumen
Enzyme or catalyst: Homologues of Glycosyltransferase XAX1 (LOC_Os02g22380), arabinosyltransferase activity
Where:
  Homologues of Glycosyltransferase XAX1 (LOC_Os02g22380) = any of LOC123068306, LOC123076851, TraesCS3B02G052900, LOC123054717, LOC123190560, LOC123059890, LOC123046881

Participating genes (18): LOC123046881, LOC123051131, LOC123054717, LOC123059890, LOC123067864, LOC123068306, LOC123076851, LOC123084685, LOC123093421, LOC123098698, LOC123107778, LOC123180205, LOC123187086, LOC123190560, LOC606397, TraesCS1B02G419100, TraesCS1D02G399000, TraesCS3B02G052900